L-arginine biosynthesis in Thermoactinomyces mirandus

Class: Amino-acid biosynthesis. Proteins placed by automatic annotation (unreviewed entries).

Sub-pathway: N(2)-acetyl-L-ornithine from L-glutamate
Step 1 of 4: amino-acid N-acetyltransferase (EC 2.3.1.1); glutamate N-acetyltransferase (EC 2.3.1.35). Genes: argJ (H2C83_14525, A0A7W1XUG5)
  L-glutamate + acetyl-CoA = N-acetyl-L-glutamate + CoA + H(+) [RHEA:24292]
  N(2)-acetyl-L-ornithine + L-glutamate = N-acetyl-L-glutamate + L-ornithine [RHEA:15349]
Step 2 of 4: acetylglutamate kinase (EC 2.7.2.8). Genes: argB (H2C83_14530, A0A7W2ARZ2)
  N-acetyl-L-glutamate + ATP = N-acetyl-L-glutamyl 5-phosphate + ADP [RHEA:14629]
Step 3 of 4: N-acetyl-gamma-glutamyl-phosphate reductase (EC 1.2.1.38). Genes: argC (H2C83_14520, A0A7W1XUW6)
  N-acetyl-L-glutamate 5-semialdehyde + phosphate + NADP(+) = N-acetyl-L-glutamyl 5-phosphate + NADPH + H(+) [RHEA:21588]
Step 4 of 4: acetylornithine transaminase (EC 2.6.1.11). Genes: argD (H2C83_14535, A0A7W2AT89)
  N(2)-acetyl-L-ornithine + 2-oxoglutarate = N-acetyl-L-glutamate 5-semialdehyde + L-glutamate [RHEA:18049]

Sub-pathway: carbamoyl phosphate from bicarbonate
Step 1 of 1: carbamoyl-phosphate synthase (glutamine-hydrolyzing) (EC 6.3.5.5). Genes: carA (H2C83_02085, A0A7W2AQB1)
  hydrogencarbonate + L-glutamine + 2 ATP + H2O = carbamoyl phosphate + L-glutamate + 2 ADP + phosphate + 2 H(+) [RHEA:18633]
  L-glutamine + H2O = L-glutamate + NH4(+) [RHEA:15889]
Step 1 of 1: carbamoyl-phosphate synthase (glutamine-hydrolyzing) (EC 6.3.5.5); carbamoyl-phosphate synthase (ammonia) (EC 6.3.4.16). Genes: carB (H2C83_02080, A0A7W2AR31)
  hydrogencarbonate + L-glutamine + 2 ATP + H2O = carbamoyl phosphate + L-glutamate + 2 ADP + phosphate + 2 H(+) [RHEA:18633]
  hydrogencarbonate + NH4(+) + 2 ATP = carbamoyl phosphate + 2 ADP + phosphate + 2 H(+) [RHEA:18029]

Sub-pathway: L-arginine from L-ornithine and carbamoyl phosphate
Step 2 of 3: argininosuccinate synthase (EC 6.3.4.5). Genes: argG (H2C83_14570, A0A7W1XUG1)
  L-citrulline + L-aspartate + ATP = 2-(N(omega)-L-arginino)succinate + AMP + diphosphate + H(+) [RHEA:10932]
Step 3 of 3: argininosuccinate lyase (EC 4.3.2.1). Genes: argH (H2C83_14575, A0A7W1XUL9)
  2-(N(omega)-L-arginino)succinate = fumarate + L-arginine [RHEA:24020]

Not placed at a step:
Other members. Genes: argR (H2C83_00975, A0A7W2APF9), argR (H2C83_12205, A0A7W2AS49)
